Ribosome 50S subunit in Neochlamydia S13

Genome GCF_000648235.2 (Chlamydiota); 32 of 33 orthologous groups present.

- RplA, Ribosomal protein L1 (COG0081): TY21_RS02120 (WP_039385539.1, 232 aa)
- RplB, Ribosomal protein L2 (COG0090): TY21_RS05515 (WP_039383795.1, 281 aa)
- RplC, Ribosomal protein L3 (COG0087): TY21_RS05530 (WP_042241365.1, 223 aa)
- RplD, Ribosomal protein L4 (COG0088): TY21_RS05525 (WP_039383792.1, 229 aa)
- RplE, Ribosomal protein L5 (COG0094): TY21_RS05470 (WP_042241377.1, 185 aa)
- RplF, Ribosomal protein L6P/L9E (COG0097): TY21_RS05460 (WP_039383817.1, 181 aa)
- RplI, Ribosomal protein L9 (COG0359): TY21_RS01590 (WP_042243029.1, 165 aa)
- RplJ, Ribosomal protein L10 (COG0244): TY21_RS02125 (WP_042244067.1, 175 aa)
- RplK, Ribosomal protein L11 (COG0080): TY21_RS02115 (WP_039385540.1, 142 aa)
- RplL, Ribosomal protein L7/L12 (COG0222): TY21_RS02130 (WP_039385535.1, 127 aa)
- RplM, Ribosomal protein L13 (COG0102): TY21_RS02530 (WP_042238997.1, 148 aa)
- RplN, Ribosomal protein L14 (COG0093): TY21_RS05480 (WP_039383811.1, 122 aa)
- RplO, Ribosomal protein L15 (COG0200): TY21_RS05445 (WP_042241380.1, 149 aa)
- RplP, Ribosomal protein L16/L10AE (COG0197): TY21_RS05495 (WP_039383806.1, 139 aa)
- RplQ, Ribosomal protein L17 (COG0203): TY21_RS05420 (WP_039383828.1, 142 aa)
- RplR, Ribosomal protein L18 (COG0256): TY21_RS05455 (WP_039383819.1, 123 aa)
- RplS, Ribosomal protein L19 (COG0335): TY21_RS03135 (WP_039385073.1, 138 aa)
- RplT, Ribosomal protein L20 (COG0292): TY21_RS01710 (WP_039385742.1, 118 aa)
- RplU, Ribosomal protein L21 (COG0261): TY21_RS01060 (WP_039385975.1, 109 aa)
- RplV, Ribosomal protein L22 (COG0091): TY21_RS05505 (WP_039383798.1, 113 aa)
- RplW, Ribosomal protein L23 (COG0089): TY21_RS05520 (WP_039383793.1, 111 aa)
- RplX, Ribosomal protein L24 (COG0198): TY21_RS05475 (WP_039383812.1, 119 aa)
- RplY, Ribosomal protein L25 (general stress protein Ctc) (COG1825): TY21_RS01570 (WP_039385775.1, 187 aa)
- RpmA, Ribosomal protein L27 (COG0211): TY21_RS01065 (WP_039385956.1, 83 aa)
- RpmB, Ribosomal protein L28 (COG0227): TY21_RS03205 (WP_039385022.1, 91 aa)
- RpmC, Ribosomal protein L29 (COG0255): TY21_RS05490 (WP_039383808.1, 66 aa)
- RpmE, Ribosomal protein L31 (COG0254): TY21_RS03105 (WP_039385088.1, 111 aa)
- RpmF, Ribosomal protein L32 (COG0333): TY21_RS00650 (WP_039386081.1, 59 aa)
- RpmG, Ribosomal protein L33 (COG0267): TY21_RS04230 (WP_079979843.1, 52 aa)
- RpmH, Ribosomal protein L34 (COG0230): TY21_RS01520 (WP_042242994.1, 45 aa)
- RpmI, Ribosomal protein L35 (COG0291): TY21_RS01705 (WP_039385743.1, 64 aa)
- RpmJ, Ribosomal protein L36 (COG0257): TY21_RS01515 (WP_039385792.1, 45 aa)
Not found in this genome: RpmD (COG1841)
